Organism: Brassica oleracea
Source: MapMan bin assignment (PLAZA 5.0)

Genes assigned to this bin (4):
BolC5t31021H, BolC3t16228H, BolC1t05954H, BolC3t16227H

MapMan bin: RNA biosynthesis > RNA polymerase II-dependent transcription > transcription termination > R-loop removal > ribonuclease (RNH1)
Identifier: 15.3.6.2.2
Parent bin: RNA biosynthesis > RNA polymerase II-dependent transcription > transcription termination > R-loop removal
